A KEGG organism pathway
Organism: Macadamia integrifolia (macadamia nut) (Eukaryotes > Plants > Eudicots > Protea family)
The steps and any description are KEGG's general ones. This genome's genes are matched to them by orthology.

[Reaction sequence 1]
1) L-Glutamate => gamma-L-Glutamyl-L-cysteine. ATP + L-Glutamate + L-Cysteine <=> ADP + Orthophosphate + gamma-L-Glutamyl-L-cysteine (R00894, EC 6.3.2.2). Catalysed by glutamate---cysteine ligase: 122093975.
2) gamma-L-Glutamyl-L-cysteine => Glutathione. ATP + gamma-L-Glutamyl-L-cysteine + Glycine <=> ADP + Orthophosphate + Glutathione (R00497, EC 6.3.2.3). Catalysed by glutathione synthase: 122057340, 122068137, 122092163, 122092165.

[Further reactions]
  gamma-L-Glutamyl-L-cysteine => L-Cysteine + 5-Oxoproline. gamma-L-Glutamyl-L-cysteine <=> 5-Oxoproline + L-Cysteine (R02743, EC 4.3.2.9). Catalysed by gamma-glutamylcyclotransferase, plant: 122071607, 122079645.
  5-Oxoproline => L-Glutamate. ATP + 5-Oxoproline + 2 H2O <=> ADP + Orthophosphate + L-Glutamate (R00251, EC 3.5.2.9). Catalysed by 5-oxoprolinase (ATP-hydrolysing): 122093967.
  NADPH + Glutathione disulfide => NADP+ + Glutathione. 2 Glutathione + NADP+ <=> Glutathione disulfide + NADPH + H+ (R00115, EC 1.8.1.7). Catalysed by glutathione reductase (NADPH): 122077539, 122089831, 122091806.
  Glutathione => Glutathione disulfide. Hydrogen peroxide + 2 Glutathione <=> Glutathione disulfide + 2 H2O (R00274, EC 1.11.1.9). Catalysed by glutathione peroxidase: 122060534, 122067695, 122083629, 122088124, 122092448.
  Glutathione => Cys-Gly + L-Glutamate. Glutathione + H2O <=> Cys-Gly + L-Glutamate (R00494, EC 3.4.19.13). Catalysed by gamma-glutamyltranspeptidase / glutathione hydrolase / leukotriene-C4 hydrolase: 122061106, 122074639.
  Cys-Gly => Glycine + L-Cysteine. Cys-Gly + H2O <=> L-Cysteine + Glycine (R00899, EC 3.4.11.1, 3.4.11.2). Catalysed by leucyl aminopeptidase: 122084280, 122084513; aminopeptidase N: 122086445.
  Glutathione <=> Glutathione disulfide. Dehydroascorbate + 2 Glutathione <=> Glutathione disulfide + Ascorbate (R01108, EC 1.8.5.1). Catalysed by glutathione dehydrogenase/transferase: 122069365, 122078463.
  Glutathione + L-Amino acid => (5-L-Glutamyl)-L-amino acid + Cys-Gly. Glutathione + L-Amino acid <=> Cys-Gly + (5-L-Glutamyl)-L-amino acid (R01262, EC 2.3.2.2). Catalysed by gamma-glutamyltranspeptidase / glutathione hydrolase / leukotriene-C4 hydrolase: 122061106, 122074639.
  (5-L-Glutamyl)-L-amino acid <=> 5-Oxoproline + L-Amino acid (R03749, EC 4.3.2.9). Catalysed by gamma-glutamylcyclotransferase, plant: 122071607, 122079645.
  RX + Glutathione => R-S-Glutathione. RX + Glutathione <=> Halide + R-S-Glutathione (R03522, EC 2.5.1.18). Catalysed by glutathione S-transferase: 122058628, 122058741, 122058775, 122058776, 122058797, 122058820, 122059306, 122059806, 122059808, 122060094, 122060098, 122060112, 122060118, 122060194, 122060210, 122060211, 122061300, 122061520, 122062049, 122062485, 122063286, 122063350, 122068534, 122068618, 122068700, 122068709, 122068710, 122068718, 122068719, 122068720, 122070338, 122070681, 122071387, 122072695, 122073247, 122075307, 122075676, 122076831, 122077780, 122078835, 122078836, 122078873, 122079065, 122079761, 122079762, 122079764, 122080127, 122080129, 122080242, 122080327, 122080653, 122080851, 122081930, 122082024, 122082060, 122082143, 122082641, 122083088, 122083149, 122083163, 122083164, 122083797, 122083952, 122085052, 122085168, 122086687, 122086689, 122087981, 122088219, 122088409, 122088667, 122089454, 122093025, 122093232, 122093307, 122093509, 122094179; glutathione dehydrogenase/transferase: 122069365, 122078463.
  R-S-Glutathione => R-S-Cysteinylglycine + L-Glutamate. R-S-Glutathione + H2O <=> R-S-Cysteinylglycine + L-Glutamate (R03916, EC 2.3.2.2). Catalysed by gamma-glutamyltranspeptidase / glutathione hydrolase / leukotriene-C4 hydrolase: 122061106, 122074639.
  R-S-Cysteinylglycine => S-Substituted L-cysteine + Glycine. R-S-Cysteinylglycine + H2O <=> S-Substituted L-cysteine + Glycine (R04951, EC 3.4.11.1, 3.4.11.2). Catalysed by leucyl aminopeptidase: 122084280, 122084513; aminopeptidase N: 122086445.
  Glutathione => Glutathione disulfide. 2 Glutathione + ROOH <=> Glutathione disulfide + H2O + ROH (R12578, EC 1.11.1.27). Catalysed by peroxiredoxin 6: 122057299.
  Tryparedoxin => Tryparedoxin disulfide. 2'-Deoxyribonucleoside diphosphate + Tryparedoxin disulfide + H2O <=> Ribonucleoside diphosphate + Tryparedoxin (R08363, EC 1.17.4.1). Catalysed by ribonucleoside-diphosphate reductase subunit M1: 122072002, 122074597; ribonucleoside-diphosphate reductase subunit M2: 122057365, 122081210, 122093168.
  Trypanothione => Trypanothione disulfide. 2'-Deoxyribonucleoside diphosphate + Trypanothione disulfide + H2O <=> Ribonucleoside diphosphate + Trypanothione (R08364, EC 1.17.4.1). Catalysed by ribonucleoside-diphosphate reductase subunit M1: 122072002, 122074597; ribonucleoside-diphosphate reductase subunit M2: 122057365, 122081210, 122093168.
  NADP+ => NADPH. Isocitrate + NADP+ <=> 2-Oxoglutarate + CO2 + NADPH + H+ (R00267, EC 1.1.1.42). Catalysed by isocitrate dehydrogenase: 122080027, 122089123.
  NADP+ => NADPH. 6-Phospho-D-gluconate + NADP+ <=> D-Ribulose 5-phosphate + CO2 + NADPH + H+ (R01528, EC 1.1.1.44). Catalysed by 6-phosphogluconate dehydrogenase: 122058479, 122078990, 122087281.
  NADP+ => NADPH. beta-D-Glucose 6-phosphate + NADP+ <=> D-Glucono-1,5-lactone 6-phosphate + NADPH + H+ (R02736, EC 1.1.1.363, 1.1.1.49). Catalysed by glucose-6-phosphate 1-dehydrogenase: 122059112, 122075416, 122077084, 122078229, 122088261, 122092924, 122093627.
  Ascorbate => Dehydroascorbate. Ascorbate + Hydrogen peroxide <=> Dehydroascorbate + 2 H2O (R00644, EC 1.11.1.11). Catalysed by L-ascorbate peroxidase: 122057883, 122063806, 122071585, 122075921, 122085172, 122087413, 122090469.
  L-Ornithine => Putrescine. L-Ornithine <=> Putrescine + CO2 (R00670, EC 4.1.1.17). Catalysed by ornithine decarboxylase: 122075831, 122078749.
  Putrescine => Spermidine. S-Adenosylmethioninamine + Putrescine <=> 5'-Methylthioadenosine + Spermidine (R01920, EC 2.5.1.16). Catalysed by spermidine synthase: 122075772, 122077746, 122080744, 122082707.
  Cadaverine => Aminopropylcadaverine. S-Adenosylmethioninamine + Cadaverine <=> 5'-Methylthioadenosine + Aminopropylcadaverine (R08359, EC 2.5.1.16). Catalysed by spermidine synthase: 122075772, 122077746, 122080744, 122082707.

[Compounds on the reference map, across all species]
NADPH; NADP+; Acetyl-CoA; L-Glutamate; Glycine; Glutathione; Ascorbate; L-Ornithine; L-Cysteine; Glutathione disulfide; Putrescine; L-Amino acid; Spermidine; gamma-L-Glutamyl-L-cysteine; Spermine; RX; Cys-Gly; Cadaverine; 5-Oxoproline; Trypanothione; R-S-Glutathione; Trypanothione disulfide; Bis-gamma-glutamylcystine; (5-L-Glutamyl)-L-amino acid; Dehydroascorbate; S-Substituted L-cysteine; S-Substituted N-acetyl-L-cysteine; R-S-Cysteinylglycine; Glutathionylspermidine; Glutathionylspermine; Bis(glutathionyl)spermine; Bis(glutathionyl)spermine disulfide; Aminopropylcadaverine; Glutathionylaminopropylcadaverine; Homotrypanothione; Homotrypanothione disulfide; Tryparedoxin; Tryparedoxin disulfide

This pathway is Glutathione metabolism - Macadamia integrifolia (macadamia nut).
KEGG pathway ming00480
Class: Metabolism > Metabolism of other amino acids

[Modules complete in this genome]
  Glutathione biosynthesis, glutamate => glutathione (M00118)

[Related pathways]
  Arginine biosynthesis; Alanine, aspartate and glutamate metabolism; Cysteine and methionine metabolism; Taurine and hypotaurine metabolism; Cyanoamino acid metabolism
